Organism: Blastochloris viridis. Proteins placed by automatic annotation (unreviewed entries).

Member: phosphatidylglycerol--prolipoprotein diacylglyceryl transferase (EC 2.5.1.145). Genes: lgt (BVIRIDIS_19180, A0A0N7IUT3)
  L-cysteinyl-[prolipoprotein] + a 1,2-diacyl-sn-glycero-3-phospho-(1'-sn-glycerol) = an S-1,2-diacyl-sn-glyceryl-L-cysteinyl-[prolipoprotein] + sn-glycerol 1-phosphate + H(+) [RHEA:56712]

Pathway: lipoprotein biosynthesis (diacylglyceryl transfer) (protein modification) in Blastochloris viridis.
